N(7)-methylguanine-tRNA biosynthesis in Exophiala mesophila

Class: tRNA modification. Proteins placed by automatic annotation (unreviewed entries).

Member: tRNA (guanine(46)-N(7))-methyltransferase (EC 2.1.1.33). Genes: TRM8 (PV10_02767, A0A0D2A7Z1)
  guanosine(46) in tRNA + S-adenosyl-L-methionine = N(7)-methylguanosine(46) in tRNA + S-adenosyl-L-homocysteine [RHEA:42708]
Other members. Genes: PV10_01332 (A0A0D2AFD0)
